Valine, leucine, and isoleucine metabolism in Myroides injenensis M09 0166
Subsystem of EMBL GEMs Myroides injenensis M09 0166, a genome-scale metabolic model of Myroides injenensis M09 0166. It holds 13 reactions and 11 genes.
The model file names no subsystems; reactions are grouped by the subsystem or pathway that their identifiers have in BiGG, VMH, KEGG or MetaCyc, so a group may be only a fragment of its pathway.

- H2O + (S)-3-Hydroxyisobutyryl-CoA → CoA + H+ + 3-Hydroxy-2-methylpropanoate in the cytosol. 3-hydroxyisobutyryl-CoA hydrolase (EC 3.1.2.4), no gene assigned.
- O2 + 2 Isobutyryl-CoA → 2 H2O + 2 2-Methylprop-2-enoyl-CoA in the cytosol. Acyl CoA dehydrogenase  isobutyryl CoA (EC 1.3.99.2), encoded by WP_010250568.1 or WP_010252348.1.
- 2-Oxoglutarate + L-Isoleucine ⇌ (S)-3-Methyl-2-oxopentanoate + L-Glutamate in the cytosol. Isoleucine transaminase (EC 2.6.1.42), encoded by WP_010255423.1 or WP_010257090.1.
- 2-Oxoglutarate + L-Leucine ⇌ 4-Methyl-2-oxopentanoate + L-Glutamate in the cytosol. Leucine transaminase (EC 2.6.1.67), encoded by WP_010255423.1 or WP_010257090.1.
- H2O + L-Leucine + NAD+ ⇌ 4-Methyl-2-oxopentanoate + H+ + NADH + Ammonium in the cytosol. L leucine dehydrogenase (EC 1.4.1.9), encoded by WP_010253157.1.
- 2-Oxoglutarate + L-Valine ⇌ 3-Methyl-2-oxobutanoate + L-Glutamate in the cytosol. Valine transaminase (EC 2.6.1.6), encoded by WP_010255423.1 or WP_010257090.1.
- 3-Methyl-2-oxobutanoate + Acetyl-CoA + H2O → 3-Carboxy-3-hydroxy-4-methylpentanoate + CoA + H+ in the cytosol. 2-isopropylmalate synthase (EC 2.3.3.13), encoded by WP_010250681.1.
- 2-Isopropylmaleate + H2O ⇌ 3-Carboxy-3-hydroxy-4-methylpentanoate in the cytosol. 2-isopropylmalate hydratase (EC 4.2.1.33), encoded by WP_010250683.1 or (WP_010250683.1 and WP_026038729.1).
- H2O + NAD+ + L-Valine ⇌ 3-Methyl-2-oxobutanoate + H+ + NADH + Ammonium in the cytosol. Valine dehydrogenase (EC 1.4.1.23, 1.4.1.9), encoded by WP_010253157.1.
- 3-Carboxy-2-hydroxy-4-methylpentanoate + NAD+ → 3-Carboxy-4-methyl-2-oxopentanoate + H+ + NADH in the cytosol. 3-isopropylmalate dehydrogenase (EC 1.1.1.85), encoded by WP_010250687.1.
- 3-Carboxy-4-methyl-2-oxopentanoate + H+ → 4-Methyl-2-oxopentanoate + CO2 in the cytosol. 2-Oxo-4-methyl-3-carboxypentanoate decarboxylation (EC 1.1.1.85), encoded by WP_010250687.1 (can also be spontaneous).
- 3-Carboxy-2-hydroxy-4-methylpentanoate ⇌ 2-Isopropylmaleate + H2O in the cytosol. 3-isopropylmalate dehydratase (EC 4.2.1.33), encoded by WP_010250683.1 or (WP_010250683.1 and WP_026038729.1).
- L-Threonine → 2-Oxobutanoate + Ammonium in the cytosol. L-threonine deaminase (EC 4.3.1.19), encoded by WP_010250167.1 or WP_010253410.1.

Genes: WP_010250568.1, WP_010252348.1, WP_010255423.1, WP_010257090.1, WP_010250687.1, WP_010250683.1, WP_026038729.1, WP_010250681.1, WP_010253157.1, WP_010250167.1, WP_010253410.1